A KEGG organism pathway
Organism: Sphaerochaeta globosa (Prokaryotes > Bacteria > Spirochaetota > Sphaerochaeta)
Derived from the reference map by orthology, which does not show that the pathway is active here.

[Interactions and regulation (reference wiring, genes placed by orthology)]
* Orthophosphate is linked to SpiBuddy_0200 [phoR]/SpiBuddy_1677 [phoR] (relation type not given).
* Zinc cation/Lead is linked to SpiBuddy_0806 [zraS] (relation type not given).

[Genes]
* SpiBuddy_2603: Propanoyl-CoA C-acyltransferase [K00626; EC 2.3.1.9]
* SpiBuddy_1086: Pectinesterase [K01051; EC 3.1.1.11]
* SpiBuddy_2645: Alkaline phosphatase [K01077; EC 3.1.3.1]
* SpiBuddy_0108: glutamine synthetase catalytic region [K01915; EC 6.3.1.2]
* SpiBuddy_0115: glutamine synthetase catalytic region [K01915; EC 6.3.1.2]
* SpiBuddy_1174: glutamine synthetase catalytic region [K01915; EC 6.3.1.2]
* SpiBuddy_2006: polysaccharide export protein [K01991]
* SpiBuddy_1682: phosphate binding protein [K02040]
* SpiBuddy_0200: integral membrane sensor signal transduction histidine kinase [K07636; EC 2.7.13.3]
* SpiBuddy_1677: multi-sensor signal transduction histidine kinase [K07636; EC 2.7.13.3]
* SpiBuddy_0806: integral membrane sensor signal transduction histidine kinase [K07709; EC 2.7.13.3]
* SpiBuddy_0077: multi-sensor signal transduction histidine kinase [K07718; EC 2.7.13.3]
* SpiBuddy_0339: integral membrane sensor signal transduction histidine kinase [K07718; EC 2.7.13.3]
* SpiBuddy_0857: integral membrane sensor signal transduction histidine kinase [K07718; EC 2.7.13.3]
* SpiBuddy_0949: integral membrane sensor signal transduction histidine kinase [K07718; EC 2.7.13.3]
* SpiBuddy_2408: integral membrane sensor signal transduction histidine kinase [K07718; EC 2.7.13.3]
* SpiBuddy_2446: integral membrane sensor signal transduction histidine kinase [K07718; EC 2.7.13.3]
* SpiBuddy_2634: integral membrane sensor signal transduction histidine kinase [K07718; EC 2.7.13.3]
* SpiBuddy_2652: integral membrane sensor signal transduction histidine kinase [K07718; EC 2.7.13.3]
* SpiBuddy_0188: protein of unknown function DUF112 transmembrane [K07793]
* SpiBuddy_0512: protein of unknown function DUF112 transmembrane [K07793]
* SpiBuddy_0714: protein of unknown function DUF112 transmembrane [K07793]
* SpiBuddy_0722: protein of unknown function DUF112 transmembrane [K07793]
* SpiBuddy_1358: protein of unknown function DUF112 transmembrane [K07793]
* SpiBuddy_1720: protein of unknown function DUF112 transmembrane [K07793]
* SpiBuddy_2696: protein of unknown function DUF112 transmembrane [K07793]
* SpiBuddy_2953: protein of unknown function DUF112 transmembrane [K07793]
* SpiBuddy_2978: protein of unknown function DUF112 transmembrane [K07793]
* SpiBuddy_0187: hypothetical protein [K07794]
* SpiBuddy_0715: hypothetical protein [K07794]
* SpiBuddy_1357: hypothetical protein [K07794]
* SpiBuddy_1719: hypothetical protein [K07794]
* SpiBuddy_2697: hypothetical protein [K07794]
* SpiBuddy_0186: family 3 extracellular solute-binding protein [K07795]
* SpiBuddy_0716: hypothetical protein [K07795]
* SpiBuddy_0720: putative tripartite tricarboxylate transporter (TTT) protein, substrate binding protein [K07795]
* SpiBuddy_1718: hypothetical protein [K07795]
* SpiBuddy_2698: hypothetical protein [K07795]
* SpiBuddy_2951: hypothetical protein [K07795]
* SpiBuddy_2977: hypothetical protein [K07795]
* SpiBuddy_0075: TRAP dicarboxylate transporter, DctP subunit [K11688]
* SpiBuddy_0487: Extracellular solute-binding protein, family 7 [K11688]
* SpiBuddy_1221: TRAP dicarboxylate transporter, DctP subunit [K11688]
* SpiBuddy_0055: Tripartite ATP-independent periplasmic transporter DctQ component [K11689]
* SpiBuddy_0488: Tripartite ATP-independent periplasmic transporter DctQ component [K11689]
* SpiBuddy_0707: Tripartite ATP-independent periplasmic transporter DctQ component [K11689]
* SpiBuddy_2528: Tripartite ATP-independent periplasmic transporter DctQ component [K11689]
* SpiBuddy_2701: Tripartite ATP-independent periplasmic transporter DctQ component [K11689]
* SpiBuddy_2527: TRAP dicarboxylate transporter, DctM subunit [K11690]
* SpiBuddy_1281: PAS/PAC sensor signal transduction histidine kinase [K13533; EC 2.7.13.3]
* SpiBuddy_0489: TRAP dicarboxylate transporter, DctM subunit [K21393]
* SpiBuddy_1652: TRAP dicarboxylate transporter, DctM subunit [K21393]

Name of this pathway: Two-component system - Sphaerochaeta globosa
KEGG pathway sbu02020
Class: Environmental Information Processing > Signal transduction

Two-component signal transduction systems enable bacteria to sense, respond, and adapt to changes in their environment or in their intracellular state. Each two-component system consists of a sensor protein-histidine kinase (HK) and a response regulator (RR). In the prototypical two-component pathway, the sensor HK phosphorylates its own conserved His residue in response to a signal(s) in the environment. Subsequently, the phosphoryl group of HK is transferred onto a specific Asp residue on the RR. The activated RR can then effect changes in cellular physiology, often by regulating gene expression. Two-component pathways thus often enable cells to sense and respond to stimuli by inducing changes in transcription.
